A KEGG organism pathway
Organism: Companilactobacillus ginsenosidimutans (Prokaryotes > Bacteria > Bacilli > Companilactobacillus)
Projected from a reference pathway through KEGG orthologs, so not all of it need apply to this organism.

[Reactions]
* Benzoyl phosphate => Benzoate. Benzoyl phosphate + H2O <=> Benzoate + Orthophosphate (R01421, EC 3.6.1.7). Catalysed by acylphosphatase: ABM34_03655.
* Benzamide => Benzoate. Benzamide + H2O <=> Benzoate + Ammonia (R05590, EC 3.5.1.4). Catalysed by amidase: ABM34_06705.
* Gallate => 1,2,3-Trihydroxybenzene. Gallate <=> 1,2,3-Trihydroxybenzene + CO2 (R03247, EC 4.1.1.59). Catalysed by gallate decarboxylase subunit C: ABM34_00405; gallate decarboxylase subunit B: ABM34_00410; gallate decarboxylase subunit D: ABM34_00415.

This pathway is Aminobenzoate degradation - Companilactobacillus ginsenosidimutans.
KEGG pathway lgn00627
Class: Metabolism > Xenobiotics biodegradation and metabolism
